7,8-dihydroneopterin triphosphate biosynthesis in Nitrosomonas nitrosa

Class: Cofactor biosynthesis. Proteins placed by automatic annotation (unreviewed entries).

Sub-pathway: 7,8-dihydroneopterin triphosphate from GTP
Step 1 of 1: GTP cyclohydrolase I (EC 3.5.4.16). Genes: folE2 (SAMN05421880_10982, A0A1I4NZA0)
  GTP + H2O = 7,8-dihydroneopterin 3'-triphosphate + formate + H(+) [RHEA:17473]
